Pathway: Cysteine and methionine metabolism - Lederbergia lenta
KEGG pathway blen00270
Organism: Lederbergia lenta (Prokaryotes > Bacteria > Bacilli > Lederbergia)
Genes are placed on KEGG's reference pathway by orthology. The organism may not use every step.
Class: Metabolism > Amino acid metabolism

Cysteine and methionine are sulfur-containing amino acids. Cysteine is synthesized from serine through different pathways in different organism groups. In bacteria and plants, cysteine is converted from serine (via acetylserine) by transfer of hydrogen sulfide. In animals, methionine-derived homocysteine is used as sulfur source and its condensation product with serine (cystathionine) is converted to cysteine. Cysteine is metabolized to pyruvate in multiple routes. Methionine is an essential amino acid, which animals cannot synthesize. In bacteria and plants, methionine is synthesized from aspartate. S-Adenosylmethionine (SAM), synthesized from methionine and ATP, is a methyl group donor in many important transfer reactions including DNA methylation for regulation of gene expression. SAM may also be used to regenerate methionine in the methionine salvage pathway.

Methionine biosynthesis, aspartate => homoserine => methionine (module M00017, complete in this genome):
Step 1: L-Aspartate => 4-Phospho-L-aspartate. ATP + L-Aspartate <=> ADP + 4-Phospho-L-aspartate (R00480, EC 2.7.2.4). Catalysed by aspartate kinase: lysC (NCTC4824_01447), dapG (NCTC4824_02613).
Step 2: 4-Phospho-L-aspartate => L-Aspartate 4-semialdehyde. L-Aspartate 4-semialdehyde + Orthophosphate + NADP+ <=> 4-Phospho-L-aspartate + NADPH + H+ (R02291, EC 1.2.1.11). Catalysed by aspartate-semialdehyde dehydrogenase: asd (NCTC4824_02614).
Step 3: L-Aspartate 4-semialdehyde <=> L-Homoserine. L-Homoserine + NAD+ <=> L-Aspartate 4-semialdehyde + NADH + H+ (R01773, EC 1.1.1.3). Catalysed by homoserine dehydrogenase: hom_1 (NCTC4824_01208), hom_2 (NCTC4824_03461). Alternatively: L-Homoserine + NADP+ <=> L-Aspartate 4-semialdehyde + NADPH + H+ (R01775, EC 1.1.1.3). Catalysed by homoserine dehydrogenase: hom_1, hom_2.
Step 4: L-Homoserine <=> O-Succinyl-L-homoserine. Succinyl-CoA + L-Homoserine <=> CoA + O-Succinyl-L-homoserine (R01777, EC 2.3.1.46). Catalysed by homoserine O-succinyltransferase/O-acetyltransferase: metA (NCTC4824_02145).
Step 5: O-Succinyl-L-homoserine => L-Cystathionine. O-Succinyl-L-homoserine + L-Cysteine <=> L-Cystathionine + Succinate (R03260, EC 2.5.1.48). Catalysed by cystathionine gamma-synthase: metB (NCTC4824_02189).
Step 6: From the product of step 3: L-Homoserine => O-Phospho-L-homoserine. ATP + L-Homoserine <=> ADP + O-Phospho-L-homoserine (R01771, EC 2.7.1.39). Catalysed by homoserine kinase: thrB (NCTC4824_01206).
Step 7: O-Phospho-L-homoserine => L-Cystathionine. Reaction R13363. No gene is listed for this step.
Step 8: L-Cystathionine => L-Homocysteine. L-Cystathionine + H2O <=> L-Homocysteine + Ammonia + Pyruvate (R01286, EC 4.4.1.13). Catalysed by cysteine-S-conjugate beta-lyase: metC_2 (NCTC4824_01892); cysteine-S-conjugate beta-lyase: patB_1 (NCTC4824_00543), patB_2 (NCTC4824_03264), patB_3 (NCTC4824_03766).
Step 9: L-Homocysteine => L-Methionine. 5-Methyltetrahydrofolate + L-Homocysteine <=> Tetrahydrofolate + L-Methionine (R00946, EC 2.1.1.13). Catalysed by methionine synthase / methylenetetrahydrofolate reductase (NADH): yitJ (NCTC4824_01893). Alternatively: 5-Methyltetrahydropteroyltri-L-glutamate + L-Homocysteine <=> Tetrahydropteroyltri-L-glutamate + L-Methionine (R04405, EC 2.1.1.14). Catalysed by 5-methyltetrahydropteroyltriglutamate--homocysteine methyltransferase: metE_1 (NCTC4824_01894).

Cysteine biosynthesis, methionine => cysteine (module M00609, complete in this genome):
Step 1: L-Methionine => S-Adenosyl-L-methionine. Orthophosphate + Diphosphate + S-Adenosyl-L-methionine <=> ATP + L-Methionine + H2O (R00177, EC 2.5.1.6). Catalysed by S-adenosylmethionine synthetase: metK (NCTC4824_03180).
Step 2: S-Adenosyl-L-methionine <=> S-Adenosyl-L-homocysteine (R10404, EC 2.1.1.-). Catalysed by putative AdoMet-dependent methyltransferase: NCTC4824_00043.
Step 3: S-Adenosyl-L-homocysteine => S-Ribosyl-L-homocysteine. S-Adenosyl-L-homocysteine + H2O <=> S-Ribosyl-L-homocysteine + Adenine (R00194, EC 3.2.2.9). Catalysed by adenosylhomocysteine nucleosidase: mtnN (NCTC4824_01612), mtn (NCTC4824_04204).
Step 4: S-Ribosyl-L-homocysteine => L-Homocysteine. S-Ribosyl-L-homocysteine <=> (S)-4,5-Dihydroxypentane-2,3-dione + L-Homocysteine (R01291, EC 4.4.1.21). Catalysed by S-ribosylhomocysteine lyase: luxS_1 (NCTC4824_00044), luxS_2 (NCTC4824_04126).
Step 5: L-Homocysteine => L-Cystathionine. O-Acetyl-L-serine + L-Homocysteine <=> L-Cystathionine + Acetate (R10305, EC 2.5.1.134). Catalysed by cystathionine beta-synthase (O-acetyl-L-serine): mccA (NCTC4824_00045).
Step 6: L-Cystathionine <=> L-Cysteine. L-Cystathionine + H2O <=> L-Cysteine + Ammonia + 2-Oxobutanoate (R01001, EC 4.4.1.1). Catalysed by cystathionine gamma-lyase / homocysteine desulfhydrase: mccB (NCTC4824_00046).

Cysteine biosynthesis, serine => cysteine (module M00021, complete in this genome):
Step 1: L-Serine <=> O-Acetyl-L-serine. L-Serine + Acetyl-CoA <=> O-Acetyl-L-serine + CoA (R00586, EC 2.3.1.30). Catalysed by serine O-acetyltransferase: cysE (NCTC4824_00118).
Step 2: O-Acetyl-L-serine + Hydrogen sulfide => L-Cysteine. O-Acetyl-L-serine + Hydrogen sulfide <=> L-Cysteine + Acetate (R00897, EC 2.5.1.47). Catalysed by cysteine synthase: cysK (NCTC4824_00083), ytkP (NCTC4824_02140).

Further reactions:
- 5'-Methylthioadenosine => 5-Methylthio-D-ribose. 5'-Methylthioadenosine + H2O <=> Adenine + 5-Methylthio-D-ribose (R01401, EC 3.2.2.9). Catalysed by adenosylhomocysteine nucleosidase: mtnN, mtn.
- 5'-Methylthioadenosine => S-Methyl-5-thio-D-ribose 1-phosphate. 5'-Methylthioadenosine + Orthophosphate <=> Adenine + S-Methyl-5-thio-D-ribose 1-phosphate (R01402, EC 2.4.2.28). Catalysed by purine-nucleoside/S-methyl-5'-thioadenosine phosphorylase / adenosine deaminase: NCTC4824_02373.
- 4-Methylthio-2-oxobutanoic acid <=> L-Methionine. L-Glutamine + 4-Methylthio-2-oxobutanoic acid <=> 2-Oxoglutaramate + L-Methionine (R12507, EC 2.6.1.117). Catalysed by L-glutamine---4-(methylsulfanyl)-2-oxobutanoate aminotransferase: mtnE (NCTC4824_01295).
- Methanethiol => L-Methionine. O-Acetyl-L-homoserine + Methanethiol <=> L-Methionine + Acetate (R00651, EC 2.5.1.49). Catalysed by O-acetylhomoserine (thiol)-lyase: mdeA_2 (NCTC4824_03462).
- L-Homoserine => O-Acetyl-L-homoserine. Acetyl-CoA + L-Homoserine <=> CoA + O-Acetyl-L-homoserine (R01776, EC 2.3.1.31). Catalysed by homoserine O-succinyltransferase/O-acetyltransferase: metA.
- O-Acetyl-L-homoserine => L-Homocysteine. O-Acetyl-L-homoserine + Hydrogen sulfide <=> L-Homocysteine + Acetate (R01287, EC 2.5.1.49). Catalysed by O-acetylhomoserine (thiol)-lyase: mdeA_2.
- O-Acetyl-L-homoserine => L-Homocysteine. O-Acetyl-L-homoserine + Thiosulfate + Thioredoxin + H+ <=> L-Homocysteine + Sulfite + Thioredoxin disulfide + Acetate (R02026). Catalysed by cystathionine gamma-synthase: metB; O-acetylhomoserine (thiol)-lyase: mdeA_2.
- O-Acetyl-L-homoserine => L-Cystathionine. O-Acetyl-L-homoserine + L-Cysteine <=> L-Cystathionine + Acetate (R03217, EC 2.5.1.48). Catalysed by cystathionine gamma-synthase: metB.
- O-Succinyl-L-homoserine => 2-Oxobutanoate. O-Succinyl-L-homoserine + H2O <=> 2-Oxobutanoate + Succinate + Ammonia (R00999, EC 2.5.1.48). Catalysed by cystathionine gamma-synthase: metB.
- 2-Oxobutanoate <=> (S)-2-Aminobutanoate. (S)-2-Aminobutanoate + 2-Oxoglutarate <=> 2-Oxobutanoate + L-Glutamate (R10991, EC 2.6.1.42). Catalysed by branched-chain amino acid aminotransferase: ilvE_1 (NCTC4824_00488), ilvK (NCTC4824_02175).
- O-Succinyl-L-homoserine => L-Homocysteine. O-Succinyl-L-homoserine + Hydrogen sulfide <=> L-Homocysteine + Succinate (R01288, EC 2.5.1.48). Catalysed by cystathionine gamma-synthase: metB.
- L-Cysteine <=> Pyruvate. L-Cysteine + H2O <=> Hydrogen sulfide + Pyruvate + Ammonia (R00782, EC 4.4.1.1, 4.4.1.13). Catalysed by cysteine-S-conjugate beta-lyase: metC_2; cysteine-S-conjugate beta-lyase: patB_1, patB_2, patB_3; cystathionine gamma-lyase / homocysteine desulfhydrase: mccB.
- 3-Sulfino-L-alanine => 3-Sulfinylpyruvate. 3-Sulfino-L-alanine + 2-Oxoglutarate <=> 3-Sulfinylpyruvate + L-Glutamate (R02619, EC 2.6.1.1). Catalysed by aspartate aminotransferase: aspB (NCTC4824_01971).
- Mercaptopyruvate => Pyruvate. Mercaptopyruvate + Thioredoxin <=> Hydrogen sulfide + Pyruvate + Thioredoxin disulfide (R03105, EC 2.8.1.2). Catalysed by thiosulfate/3-mercaptopyruvate sulfurtransferase: sseA (NCTC4824_02002).
- L-Cysteine <=> Mercaptopyruvate. L-Cysteine + 2-Oxoglutarate <=> Mercaptopyruvate + Glutamate (R00896, EC 2.6.1.1). Catalysed by aspartate aminotransferase: aspB.
- L-Cysteate <=> 3-Sulfopyruvate. L-Cysteate + 2-Oxoglutarate <=> 3-Sulfopyruvate + L-Glutamate (R02433, EC 2.6.1.1). Catalysed by aspartate aminotransferase: aspB.
- L-Cystine => Thiocysteine. L-Cystine + H2O <=> Pyruvate + Ammonia + Thiocysteine (R02408, EC 4.4.1.1, 4.4.1.13). Catalysed by cysteine-S-conjugate beta-lyase: metC_2; cysteine-S-conjugate beta-lyase: patB_1, patB_2, patB_3; cystathionine gamma-lyase / homocysteine desulfhydrase: mccB.
- O-Phospho-L-serine <=> 3-Phosphonooxypyruvate. O-Phospho-L-serine + 2-Oxoglutarate <=> 3-Phosphonooxypyruvate + L-Glutamate (R04173, EC 2.6.1.52). Catalysed by phosphoserine aminotransferase: psa (NCTC4824_02219).
- 3-Phosphonooxypyruvate <=> 3-Phospho-D-glycerate. 3-Phospho-D-glycerate + NAD+ <=> 3-Phosphonooxypyruvate + NADH + H+ (R01513, EC 1.1.1.95). Catalysed by D-3-phosphoglycerate dehydrogenase / 2-oxoglutarate reductase: serA_1 (NCTC4824_01198).
- O-Phospho-L-serine => L-Cysteine. O-Phospho-L-serine + Hydrogen sulfide <=> L-Cysteine + Orthophosphate (R07274, EC 2.5.1.47). Catalysed by cysteine synthase: cysK, ytkP.
- L-Methionine S-oxide => L-Methionine. L-Methionine + Thioredoxin disulfide + H2O <=> L-Methionine S-oxide + Thioredoxin (R02025, EC 1.8.4.14). Catalysed by L-methionine (R)-S-oxide reductase: msrC (NCTC4824_01357).
- (2R)-3-Sulfolactate <=> 3-Sulfopyruvate. (2R)-3-Sulfolactate + NAD+ <=> 3-Sulfopyruvate + NADH + H+ (R07136, EC 1.1.1.37). Catalysed by malate dehydrogenase: mdh (NCTC4824_01400).

Compounds on the reference map, across all species:
S-Adenosyl-L-methionine; S-Adenosyl-L-homocysteine; Pyruvate; L-Alanine; L-Aspartate; Glutathione; Sulfate; L-Serine; L-Methionine; Sulfite; L-Cysteine; 2-Oxobutanoate; L-Homocysteine; 5'-Methylthioadenosine; 3-Phospho-D-glycerate; L-Homoserine; Hydrogen sulfide; Methanethiol; L-Aspartate 4-semialdehyde; L-Cystine; L-Cysteate; 3-Sulfino-L-alanine; D-Cysteine; Mercaptopyruvate; O-Acetyl-L-serine; O-Phospho-L-serine; O-Acetyl-L-homoserine; O-Phospho-L-homoserine; O-Succinyl-L-homoserine; S-Adenosylmethioninamine; 4-Methylthio-2-oxobutanoic acid; 1-Aminocyclopropane-1-carboxylate; L-Homocystine; Thiocysteine; Dehydroalanine; L-Cystathionine; (S)-2-Aminobutanoate; L-Methionine S-oxide; 4-Phospho-L-aspartate; 5-Methylthio-D-ribose; N-Formylmethionine; 3-Phosphonooxypyruvate; S-Inosyl-L-homocysteine; S-Ribosyl-L-homocysteine; S-Methyl-5-thio-D-ribose 1-phosphate; S-Methyl-5-thio-D-ribulose 1-phosphate; Nicotianamine; Aminoacyl-L-methionine; S-Glutathionyl-L-cysteine; 3-Sulfinylpyruvate; 3-Sulfopyruvate; 3-Mercaptolactate; S-Sulfo-L-cysteine; Ethylene; 3-(Methylthio)propanoate; Sulfur dioxide; 1-Deoxy-D-xylulose 5-phosphate; HSO3-; (S)-3-Sulfolactate; (2R)-3-Sulfolactate; 1,2-Dihydroxy-5-(methylthio)pent-1-en-3-one; 2,3-Diketo-5-methylthiopentyl-1-phosphate; 2-Hydroxy-3-keto-5-methylthiopentenyl-1-phosphate; N-Acyl-L-homoserine lactone; 5'-S-Methyl-5'-thioinosine; gamma-L-Glutamyl-L-2-aminobutyrate; Ophthalmate; S-Methyl-1-thio-D-xylulose 5-phosphate

Modules complete in this genome:
- Cysteine biosynthesis, serine => cysteine (M00021)
- Methionine biosynthesis, aspartate => homoserine => methionine (M00017)
- Cysteine biosynthesis, methionine => cysteine (M00609)

Related pathways:
- Glycolysis / Gluconeogenesis; Alanine, aspartate and glutamate metabolism; Glycine, serine and threonine metabolism; Valine, leucine and isoleucine biosynthesis; Taurine and hypotaurine metabolism; Glutathione metabolism; Pyruvate metabolism; Propanoate metabolism; Pantothenate and CoA biosynthesis; Terpenoid backbone biosynthesis; Sulfur metabolism
